Organism: Drechmeria coniospora. Proteins placed by automatic annotation (unreviewed entries).

Other members. Genes: DCS_03943 (A0A151GIL4)

Pathway: iron-sulfur cluster biosynthesis (cofactor biosynthesis) in Drechmeria coniospora.
